Propanoyl-CoA degradation in Ictidomys tridecemlineatus

Class: Metabolic intermediate metabolism. Proteins placed by automatic annotation (unreviewed entries).

Sub-pathway: succinyl-CoA from propanoyl-CoA
Step 1 of 3: propionyl-CoA carboxylase (EC 6.4.1.3). Genes: Pcca (I3N714)
  propanoyl-CoA + hydrogencarbonate + ATP = (S)-methylmalonyl-CoA + ADP + phosphate + H(+) [RHEA:23720]
  butanoyl-CoA + hydrogencarbonate + ATP = (2S)-ethylmalonyl-CoA + ADP + phosphate + H(+) [RHEA:59520]
